# Aminoacyl-tRNA biosynthesis - Pseudomonas monteilii SB3078
KEGG pathway pmon00970
Organism: Pseudomonas monteilii SB3078 (Prokaryotes > Bacteria > other Gammaproteobacteria > Pseudomonas)
The steps and any description are KEGG's general ones. This genome's genes are matched to them by orthology.
Class: Genetic Information Processing > Translation

Reactions:
* L-Tyrosine => L-Tyrosyl-tRNA(Tyr). ATP + L-Tyrosine + tRNA(Tyr) <=> AMP + Diphosphate + L-Tyrosyl-tRNA(Tyr) (R02918, EC 6.1.1.1). Catalysed by tyrosyl-tRNA synthetase: X969_00555.
* L-Alanine => L-Alanyl-tRNA. ATP + L-Alanine + tRNA(Ala) <=> AMP + Diphosphate + L-Alanyl-tRNA (R03038, EC 6.1.1.7). Catalysed by alanyl-tRNA synthetase: X969_18380.
* L-Arginine => L-Arginyl-tRNA(Arg). ATP + L-Arginine + tRNA(Arg) <=> AMP + Diphosphate + L-Arginyl-tRNA(Arg) (R03646, EC 6.1.1.19). Catalysed by arginyl-tRNA synthetase: X969_24355.
* L-Asparaginyl-tRNA(Asn) => L-Aspartyl-tRNA(Asn). L-Asparaginyl-tRNA(Asn) + L-Glutamate + Orthophosphate + ADP <=> L-Aspartyl-tRNA(Asn) + L-Glutamine + ATP + H2O (R04212, EC 6.3.5.6). Catalysed by aspartyl-tRNA(Asn)/glutamyl-tRNA(Gln) amidotransferase subunit A: X969_02705, X969_03045; aspartyl-tRNA(Asn)/glutamyl-tRNA(Gln) amidotransferase subunit B: gatB (X969_03040); aspartyl-tRNA(Asn)/glutamyl-tRNA(Gln) amidotransferase subunit C: X969_03050.
* L-Cysteine => L-Cysteinyl-tRNA(Cys). ATP + L-Cysteine + tRNA(Cys) <=> AMP + Diphosphate + L-Cysteinyl-tRNA(Cys) (R03650, EC 6.1.1.16). Catalysed by cysteinyl-tRNA synthetase: X969_14405.
* L-Glutamine => Glutaminyl-tRNA. ATP + L-Glutamine + tRNA(Gln) <=> AMP + Diphosphate + Glutaminyl-tRNA (R03652, EC 6.1.1.18). Catalysed by glutaminyl-tRNA synthetase: X969_14410.
* Glutaminyl-tRNA => L-Glutamyl-tRNA(Gln). Glutaminyl-tRNA + L-Glutamate + Orthophosphate + ADP <=> L-Glutamyl-tRNA(Gln) + L-Glutamine + ATP + H2O (R03905, EC 6.3.5.7). Catalysed by aspartyl-tRNA(Asn)/glutamyl-tRNA(Gln) amidotransferase subunit A: X969_02705, X969_03045; aspartyl-tRNA(Asn)/glutamyl-tRNA(Gln) amidotransferase subunit B: gatB; aspartyl-tRNA(Asn)/glutamyl-tRNA(Gln) amidotransferase subunit C: X969_03050.
* Glycine => Glycyl-tRNA(Gly). ATP + Glycine + tRNA(Gly) <=> AMP + Diphosphate + Glycyl-tRNA(Gly) (R03654, EC 6.1.1.14). Catalysed by glycyl-tRNA synthetase alpha chain: X969_26355; glycyl-tRNA synthetase beta chain: glyS (X969_26350).
* L-Histidine => L-Histidyl-tRNA(His). ATP + L-Histidine + tRNA(His) <=> AMP + Diphosphate + L-Histidyl-tRNA(His) (R03655, EC 6.1.1.21). Catalysed by histidyl-tRNA synthetase: hisS (X969_02845).
* L-Isoleucine => L-Isoleucyl-tRNA(Ile). ATP + L-Isoleucine + tRNA(Ile) <=> AMP + Diphosphate + L-Isoleucyl-tRNA(Ile) (R03656, EC 6.1.1.5). Catalysed by isoleucyl-tRNA synthetase: ileS (X969_01465).
* L-Leucine => L-Leucyl-tRNA. ATP + L-Leucine + tRNA(Leu) <=> AMP + Diphosphate + L-Leucyl-tRNA (R03657, EC 6.1.1.4). Catalysed by leucyl-tRNA synthetase: leuS (X969_22865).
* L-Lysine => L-Lysyl-tRNA. ATP + L-Lysine + tRNA(Lys) <=> AMP + Diphosphate + L-Lysyl-tRNA (R03658, EC 6.1.1.6). Catalysed by lysyl-tRNA synthetase, class II: X969_03900.
* L-Methionine => L-Methionyl-tRNA. ATP + L-Methionine + tRNA(Met) <=> AMP + Diphosphate + L-Methionyl-tRNA (R03659, EC 6.1.1.10). Catalysed by methionyl-tRNA synthetase: metG (X969_20455).
* L-Methionyl-tRNA + 10-Formyltetrahydrofolate <=> Tetrahydrofolate + N-Formylmethionyl-tRNA (R03940, EC 2.1.2.9). Catalysed by methionyl-tRNA formyltransferase: X969_26385, X969_15195.
* L-Phenylalanine => L-Phenylalanyl-tRNA(Phe). ATP + L-Phenylalanine + tRNA(Phe) <=> AMP + Diphosphate + L-Phenylalanyl-tRNA(Phe) (R03660, EC 6.1.1.20). Catalysed by phenylalanyl-tRNA synthetase alpha chain: X969_08470; phenylalanyl-tRNA synthetase beta chain: X969_08475.
* L-Proline => L-Prolyl-tRNA(Pro). ATP + L-Proline + tRNA(Pro) <=> AMP + Diphosphate + L-Prolyl-tRNA(Pro) (R03661, EC 6.1.1.15). Catalysed by prolyl-tRNA synthetase: X969_19620.
* L-Serine => L-Seryl-tRNA(Ser). ATP + L-Serine + tRNA(Ser) <=> AMP + Diphosphate + L-Seryl-tRNA(Ser) (R03662, EC 6.1.1.11). Catalysed by seryl-tRNA synthetase: X969_16245.
* L-Threonine => L-Threonyl-tRNA(Thr). ATP + L-Threonine + tRNA(Thr) <=> AMP + Diphosphate + L-Threonyl-tRNA(Thr) (R03663, EC 6.1.1.3). Catalysed by threonyl-tRNA synthetase: thrS (X969_08450).
* L-Tryptophan => L-Tryptophanyl-tRNA(Trp). ATP + L-Tryptophan + tRNA(Trp) <=> AMP + Diphosphate + L-Tryptophanyl-tRNA(Trp) (R03664, EC 6.1.1.2). Catalysed by tryptophanyl-tRNA synthetase: X969_21580.
* L-Valine => L-Valyl-tRNA(Val). ATP + L-Valine + tRNA(Val) <=> AMP + Diphosphate + L-Valyl-tRNA(Val) (R03665, EC 6.1.1.9). Catalysed by valyl-tRNA synthetase: X969_03255.
* L-Aspartate => L-Aspartyl-tRNA(Asp). tRNA(Asp) + L-Aspartate + ATP <=> L-Aspartyl-tRNA(Asp) + Diphosphate + AMP (R05577, EC 6.1.1.12). Catalysed by aspartyl-tRNA synthetase: X969_19580.
* L-Glutamate => L-Glutamyl-tRNA(Glu). tRNA(Glu) + L-Glutamate + ATP <=> L-Glutamyl-tRNA(Glu) + Diphosphate + AMP (R05578, EC 6.1.1.17). Catalysed by glutamyl-tRNA synthetase: X969_05795.
* L-Serine => L-Seryl-tRNA(Sec). ATP + L-Serine + tRNA(Sec) <=> AMP + Diphosphate + L-Seryl-tRNA(Sec) (R08218, EC 6.1.1.11). Catalysed by seryl-tRNA synthetase: X969_16245.
* L-Seryl-tRNA(Sec) => L-Selenocysteinyl-tRNA(Sec). L-Seryl-tRNA(Sec) + Selenophosphoric acid <=> L-Selenocysteinyl-tRNA(Sec) + Orthophosphate (R08219, EC 2.9.1.1). Catalysed by L-seryl-tRNA(Ser) seleniumtransferase: X969_00885.

Other genes on the map:
* X969_05800: tRNA-Ala [K14218]
* X969_05810: tRNA-Ala [K14218]
* X969_05820: tRNA-Ala [K14218]
* X969_27190: tRNA-Arg [K14219]
* X969_18350: tRNA-Arg [K14219]
* X969_18360: tRNA-Arg [K14219]
* X969_18355: tRNA-Arg [K14219]
* X969_18325: tRNA-Arg [K14219]
* X969_07260: tRNA-Arg [K14219]
* X969_01540: tRNA-Asn [K14220]
* X969_05770: tRNA-Asn [K14220]
* X969_04665: tRNA-Asp [K14221]
* X969_05960: tRNA-Asp [K14221]
* X969_05965: tRNA-Asp [K14221]
* X969_04675: tRNA-Asp [K14221]
* X969_05970: tRNA-Asp [K14221]
* X969_16090: tRNA-Cys [K14222]
* X969_02120: tRNA-Gln [K14223]
* X969_07635: tRNA-Gln [K14223]
* X969_05535: tRNA-Glu [K14224]
* X969_05805: tRNA-Glu [K14224]
* X969_05545: tRNA-Glu [K14224]
* X969_05825: tRNA-Glu [K14224]
* X969_05815: tRNA-Glu [K14224]
* X969_05540: tRNA-Gly [K14225]
* X969_05550: tRNA-Gly [K14225]
* X969_16700: tRNA-Gly [K14225]
* X969_05555: tRNA-Gly [K14225]
* X969_00600: tRNA-Gly [K14225]
* X969_20885: tRNA-Gly [K14225]
* X969_07265: tRNA-His [K14226]
* X969_07275: tRNA-His [K14226]
* X969_23320: tRNA-Leu [K14228]
* X969_23315: tRNA-Leu [K14228]
* X969_22500: tRNA-Leu [K14228]
* X969_07270: tRNA-Leu [K14228]
* X969_16010: tRNA-Leu [K14228]
* X969_02730: tRNA-Leu [K14228]
* X969_01550: tRNA-Lys [K14229]
* X969_01560: tRNA-Lys [K14229]
* X969_19510: tRNA-Lys [K14229]
* X969_22495: tRNA-Met [K14230]
* X969_00230: tRNA-Met [K14230]
* X969_19635: tRNA-Met [K14230]
* X969_19640: tRNA-Met [K14230]
* X969_01910: tRNA-Met [K14230]
* X969_00290: tRNA-Met [K14230]
* X969_27610: tRNA-Phe [K14231]
* X969_06485: tRNA-Pro [K14232]
* X969_01545: tRNA-Pro [K14232]
* X969_01555: tRNA-Pro [K14232]
* X969_08490: tRNA-Pro [K14232]
* X969_05385: tRNA-Ser [K14233]
* X969_16195: tRNA-Ser [K14233]
* X969_18365: tRNA-Ser [K14233]
* X969_19425: tRNA-Ser [K14233]
* X969_01615: tRNA-Thr [K14234]
* X969_27555: tRNA-Thr [K14234]
* X969_00605: tRNA-Thr [K14234]
* X969_00615: tRNA-Trp [K14235]
* X969_00595: tRNA-Tyr [K14236]
* X969_04660: tRNA-Val [K14237]
* X969_05955: tRNA-Val [K14237]
* X969_04670: tRNA-Val [K14237]
* X969_08050: tRNA-Val [K14237]
* X969_08365: tRNA-Val [K14237]
* X969_00895: tRNA-Sec [K14238]
